Glycerolipid metabolism - Neoasaia chiangmaiensis
KEGG pathway nch00561
Organism: Neoasaia chiangmaiensis (Prokaryotes > Bacteria > Alphaproteobacteria > Neoasaia)
The steps and any description are KEGG's general ones. This genome's genes are matched to them by orthology.
Class: Metabolism > Lipid metabolism

[Reactions]
  1-Acyl-sn-glycerol 3-phosphate => Phosphatidate. Phosphatidate + CoA <=> 1-Acyl-sn-glycerol 3-phosphate + Acyl-CoA (R02241, EC 2.3.1.51). Catalysed by 1-acyl-sn-glycerol-3-phosphate acyltransferase: A0U93_03715.
  Glycerol => sn-Glycerol 3-phosphate. ATP + Glycerol <=> ADP + sn-Glycerol 3-phosphate (R00847, EC 2.7.1.30). Catalysed by glycerol kinase: A0U93_11095.
  Acyl phosphate + sn-Glycerol 3-phosphate => 1-Acyl-sn-glycerol 3-phosphate. Acyl phosphate + sn-Glycerol 3-phosphate <=> 1-Acyl-sn-glycerol 3-phosphate + Orthophosphate (R12241, EC 2.3.1.275). Catalysed by acyl phosphate:glycerol-3-phosphate acyltransferase: A0U93_01110.
  1,2-Diacyl-sn-glycerol => Phosphatidate. ATP + 1,2-Diacyl-sn-glycerol <=> ADP + Phosphatidate (R02240, EC 2.7.1.107). Catalysed by diacylglycerol kinase (ATP): A0U93_08975.
  Glycerone => Glycerone phosphate. ATP + Glycerone <=> ADP + Glycerone phosphate (R01011, EC 2.7.1.29). Catalysed by glycerone kinase: A0U93_06450.
  D-Glycerate => 2-Phospho-D-glycerate. D-Glycerate + ATP <=> 2-Phospho-D-glycerate + ADP (R08572, EC 2.7.1.165). Catalysed by glycerate 2-kinase: A0U93_09270.
  Glycerol <=> D-Glyceraldehyde. Glycerol + NADP+ <=> D-Glyceraldehyde + NADPH + H+ (R01041, EC 1.1.1.2). Catalysed by alcohol dehydrogenase (NADP+): A0U93_07520.
  Acyl-[acyl-carrier protein] => Acyl phosphate. Acyl-[acyl-carrier protein] + Orthophosphate <=> Acyl phosphate + Acyl-carrier protein (R12240, EC 2.3.1.274). Catalysed by phosphate acyltransferase: A0U93_04285.

[Other genes on the map]
  A0U93_14620: glucose dehydrogenase [K08261; EC 1.1.99.21, 1.1.99.22]
  A0U93_14625: hypothetical protein [K28751; EC 1.1.99.21, 1.1.99.22]
